Redox homeostasis > ascorbate-based redox regulation > glutathione reductase (GR)
Vaccinium macrocarpon, MapMan bin assignment (PLAZA 5.0)

Identifier: 10.5.4
Parent bin: Redox homeostasis > ascorbate-based redox regulation

Genes assigned to this bin (2):
- vmacro15520
- vmacro14868
